A KEGG organism pathway
Organism: Arsenophonus nasoniae (Prokaryotes > Bacteria > Enterobacteria > Arsenophonus)
Derived from the reference map by orthology, which does not show that the pathway is active here.

Reactions:
* Ammonia => L-Glutamine. ATP + L-Glutamate + Ammonia <=> ADP + Orthophosphate + L-Glutamine (R00253, EC 6.3.1.2). Catalysed by glutamine synthetase: glnA (ArsFIN_35970).
* L-Glutamate <=> Ammonia. L-Glutamate + NADP+ + H2O <=> 2-Oxoglutarate + Ammonia + NADPH + H+ (R00248, EC 1.4.1.4). Catalysed by glutamate dehydrogenase (NADP+): gdhA (ArsFIN_06980).
* CO2 => HCO3-. HCO3- + H+ <=> CO2 + H2O (R10092, EC 4.2.1.1). Catalysed by carbonic anhydrase: can (ArsFIN_36800).
* Nitrile => Ammonia. Nitrile + 2 H2O <=> Carboxylate + Ammonia (R00540, EC 3.5.5.1). Catalysed by nitrilase: ArsFIN_03810.

Name of this pathway: Nitrogen metabolism - Arsenophonus nasoniae
KEGG pathway ans00910
Class: Metabolism > Energy metabolism
